GDP-L-fucose biosynthesis via de novo pathway in Larimichthys crocea

Class: Nucleotide-sugar biosynthesis. Proteins placed by automatic annotation (unreviewed entries).

Other members. Genes: D5F01_LYC18487 (A0A6G0HV32), D5F01_LYC18482 (A0A6G0HV63), D5F01_LYC07560 (A0A6G0ISV7)
